Organism: Limimonas halophila. Proteins placed by automatic annotation (unreviewed entries).

Sub-pathway: glutathione from L-cysteine and L-glutamate
Step 2 of 2: glutathione synthase (EC 6.3.2.3). Genes: gshB (SAMN05216241_10799, A0A1G7SQ93)
  gamma-L-glutamyl-L-cysteine + glycine + ATP = glutathione + ADP + phosphate + H(+) [RHEA:13557]

Pathway: glutathione biosynthesis (sulfur metabolism) in Limimonas halophila.
